Organism: Lactiplantibacillus plantarum WCFS1. Proteins placed by automatic annotation (unreviewed entries).

Member: ribitol-5-phosphate 2-dehydrogenase (NADP(+)) (EC 1.1.1.405). Genes: tarJ (lp_1817, F9UPG0)
  D-ribitol 5-phosphate + NADP(+) = D-ribulose 5-phosphate + NADPH + H(+) [RHEA:19921]

Pathway: poly(ribitol phosphate) teichoic acid biosynthesis (cell wall biogenesis) in Lactiplantibacillus plantarum WCFS1.
